Polycomb repressive complex - Thermochaetoides thermophila
KEGG pathway cthr03083
Organism: Thermochaetoides thermophila (Eukaryotes > Fungi > Ascomycetes > Sordariomycetes)
Genes are placed on KEGG's reference pathway by orthology. The organism may not use every step.
Class: Genetic Information Processing > Chromosome

## Genes
* CTHT_0029920: hypothetical protein [K11462]
* CTHT_0028490: hypothetical protein [K10752]
* CTHT_0016670: putative ubiquitin protein [K06689; EC 2.3.2.23]
* CTHT_0027110: hypothetical protein [K03094]
* CTHT_0061210: ubiquitin carboxyl-terminal hydrolase-like protein [K11838; EC 3.4.19.12]
* CTHT_0044420: casein kinase II-like protein [K03115]
* CTHT_0047760: putative WD repeat protein [K11805]
* CTHT_0056300: hypothetical protein [K14963]
* CTHT_0055570: histone deacetylase-like protein [K06067; EC 3.5.1.98]
